Organism: Saccharopolyspora dendranthemae. Proteins placed by automatic annotation (unreviewed entries).

Sub-pathway: glycine from L-serine
Step 1 of 1: glycine hydroxymethyltransferase (EC 2.1.2.1). Genes: glyA (FHU35_111312, A0A561VAR4)
  (6R)-5,10-methylene-5,6,7,8-tetrahydrofolate + glycine + H2O = (6S)-5,6,7,8-tetrahydrofolate + L-serine [RHEA:15481]

Pathway: glycine biosynthesis (amino-acid biosynthesis) in Saccharopolyspora dendranthemae.
